Carnitine metabolism in Paracoccus aminovorans

Class: Amine and polyamine metabolism. Proteins placed by automatic annotation (unreviewed entries).

Member: carnitine 3-dehydrogenase (EC 1.1.1.108). Genes: SAMN04488021_11437 (A0A1I3AD44)
  carnitine + NAD(+) = 3-dehydrocarnitine + NADH + H(+) [RHEA:19265]
